# Nicotinate and nicotinamide metabolism - Enterobacter asburiae L1
KEGG pathway eau00760
Organism: Enterobacter asburiae L1 (Prokaryotes > Bacteria > Enterobacteria > Enterobacter)
Genes are placed on KEGG's reference pathway by orthology. The organism may not use every step.
Class: Metabolism > Metabolism of cofactors and vitamins

NAD biosynthesis, aspartate => quinolinate => NAD (module M00115, complete in this genome):
(1) L-Aspartate => Iminoaspartate. L-Aspartate + Oxygen <=> Iminoaspartate + Hydrogen peroxide (R00481, EC 1.4.3.16). Catalysed by L-aspartate oxidase: DI57_02515.
(2) Iminoaspartate => Quinolinate. Quinolinate + 2 H2O + Orthophosphate <=> Iminoaspartate + Glycerone phosphate (R04292, EC 2.5.1.72). Catalysed by quinolinate synthase: DI57_12205.
(3) Quinolinate => Nicotinate D-ribonucleotide. Nicotinate D-ribonucleotide + Diphosphate + CO2 <=> Quinolinate + 5-Phospho-alpha-D-ribose 1-diphosphate (R03348, EC 2.4.2.19). Catalysed by nicotinate-nucleotide pyrophosphorylase (carboxylating): DI57_14840.
(4) Nicotinate D-ribonucleotide <=> Deamino-NAD+. ATP + Nicotinate D-ribonucleotide <=> Diphosphate + Deamino-NAD+ (R03005, EC 2.7.7.1, 2.7.7.18). Catalysed by nicotinate-nucleotide adenylyltransferase: DI57_12610; HTH-type transcriptional regulator, transcriptional repressor of NAD biosynthesis genes: DI57_15330.
(5) Deamino-NAD+ => NAD+. ATP + Deamino-NAD+ + Ammonia <=> AMP + Diphosphate + NAD+ (R00189, EC 6.3.1.5). Catalysed by NAD+ synthase: nadE (DI57_09850).

Further reactions:
Succinate semialdehyde => Succinate. Succinate semialdehyde + NAD+ + H2O <=> Succinate + NADH + H+ (R00713, EC 1.2.1.16, 1.2.1.24). Catalysed by succinate-semialdehyde dehydrogenase / glutarate-semialdehyde dehydrogenase: DI57_15665, gabD (DI57_20790); succinate-semialdehyde dehydrogenase: DI57_07790.
Succinate semialdehyde => Succinate. Succinate semialdehyde + NADP+ + H2O <=> Succinate + NADPH + H+ (R00714, EC 1.2.1.16, 1.2.1.79). Catalysed by succinate-semialdehyde dehydrogenase / glutarate-semialdehyde dehydrogenase: DI57_15665, gabD; succinate-semialdehyde dehydrogenase: DI57_07790.
Nicotinate D-ribonucleotide <=> Nicotinate. Nicotinate D-ribonucleotide + Diphosphate + ADP + Orthophosphate <=> Nicotinate + 5-Phospho-alpha-D-ribose 1-diphosphate + ATP + H2O + H+ (R01724, EC 6.3.4.21). Catalysed by nicotinate phosphoribosyltransferase: DI57_11135.
Nicotinate D-ribonucleotide => Nicotinate D-ribonucleoside. Nicotinate D-ribonucleotide + H2O <=> Nicotinate D-ribonucleoside + Orthophosphate (R03346, EC 3.1.3.5). Catalysed by 5'-nucleotidase: DI57_12490; 5'/3'-nucleotidase: surE (DI57_01505); 5'-nucleotidase / UDP-sugar diphosphatase: ushA (DI57_13415).
Nicotinate D-ribonucleoside <=> Nicotinate. Nicotinate D-ribonucleoside + Orthophosphate <=> Nicotinate + alpha-D-Ribose 1-phosphate + H+ (R02295, EC 2.4.2.1). Catalysed by purine-nucleoside phosphorylase: deoD (DI57_15355).
Deamino-NAD+ => Nicotinate D-ribonucleotide. Deamino-NAD+ + H2O <=> AMP + Nicotinate D-ribonucleotide (R03004, EC 3.6.1.22, 3.6.1.9). Catalysed by NAD+ diphosphatase: nudC (DI57_17415); nucleoside triphosphate diphosphatase: mazG (DI57_01395).
Nicotinamide => Nicotinate. Nicotinamide + H2O <=> Nicotinate + Ammonia (R01268, EC 3.5.1.19). Catalysed by nicotinamidase/pyrazinamidase: DI57_09975.
NAD+ => Nicotinamide D-ribonucleotide. NAD+ + H2O <=> AMP + Nicotinamide D-ribonucleotide (R00103, EC 3.6.1.22, 3.6.1.9). Catalysed by NAD+ diphosphatase: nudC; nucleoside triphosphate diphosphatase: mazG.
Nicotinamide D-ribonucleotide <=> NAD+. ATP + Nicotinamide D-ribonucleotide <=> Diphosphate + NAD+ (R00137, EC 2.7.7.1, 2.7.7.18). Catalysed by nicotinate-nucleotide adenylyltransferase: DI57_12610; HTH-type transcriptional regulator, transcriptional repressor of NAD biosynthesis genes: DI57_15330.
NAD+ => NADP+. ATP + NAD+ <=> ADP + NADP+ (R00104, EC 2.7.1.23). Catalysed by NAD+ kinase: ppnK (DI57_02320).
NAD+ <=> NADP+. NADPH + NAD+ <=> NADP+ + NADH (R00112, EC 1.6.1.1). Catalysed by NAD(P) transhydrogenase: DI57_19135.
NAD+ => Nicotinamide. NAD+ + Histone N6-acetyl-L-lysine + H2O <=> Nicotinamide + Histone-L-lysine + O-Acetyl-ADP-ribose + H+ (R10633, EC 2.3.1.286). Catalysed by NAD-dependent protein deacetylase/lipoamidase: DI57_10180.
NAD+ => Nicotinamide. NAD+ + Protein N6-acetyl-L-lysine + H2O <=> Nicotinamide + Protein lysine + O-Acetyl-ADP-ribose + H+ (R10634, EC 2.3.1.286). Catalysed by NAD-dependent protein deacetylase/lipoamidase: DI57_10180.
NAD+ <=> NADP+. NADPH + NAD+ + H+ <=> NADP+ + NADH + H+ (R13176, EC 7.1.1.1). Catalysed by proton-translocating NAD(P)+ transhydrogenase subunit alpha: pntA (DI57_09145); proton-translocating NAD(P)+ transhydrogenase subunit beta: pntB (DI57_09140).
Nicotinamide D-ribonucleotide => Nicotinate D-ribonucleotide. Nicotinamide D-ribonucleotide + H2O <=> Nicotinate D-ribonucleotide + Ammonia (R02322, EC 3.5.1.42). Catalysed by nicotinamide-nucleotide amidase: DI57_01775.
Nicotinamide D-ribonucleotide => Nicotinamide-beta-riboside. Nicotinamide D-ribonucleotide + H2O <=> Nicotinamide-beta-riboside + Orthophosphate (R02323, EC 3.1.3.5). Catalysed by 5'-nucleotidase: DI57_12490; 5'/3'-nucleotidase: surE; 5'-nucleotidase / UDP-sugar diphosphatase: ushA.
Nicotinamide-beta-riboside <=> Nicotinamide. Nicotinamide-beta-riboside + Orthophosphate <=> Nicotinamide + alpha-D-Ribose 1-phosphate (R02294, EC 2.4.2.1). Catalysed by purine-nucleoside phosphorylase: deoD.
Nicotinamide-beta-riboside => Nicotinamide D-ribonucleotide. ATP + Nicotinamide-beta-riboside <=> ADP + Nicotinamide D-ribonucleotide (R02324, EC 2.7.1.22). Catalysed by HTH-type transcriptional regulator, transcriptional repressor of NAD biosynthesis genes: DI57_15330.

Modules complete in this genome:
NAD biosynthesis, aspartate => quinolinate => NAD (M00115)
